L-lysine degradation via saccharopine pathway in Sinorhizobium fredii NGR234

Class: Amino-acid degradation. Proteins placed by automatic annotation (unreviewed entries).

Sub-pathway: glutaryl-CoA from L-lysine
Step 6 of 6: dihydrolipoyllysine-residue succinyltransferase (EC 2.3.1.61). Genes: sucB2 (NGR_c31260, C3M9T6)
  N(6)-[(R)-dihydrolipoyl]-L-lysyl-[protein] + succinyl-CoA = N(6)-[(R)-S(8)-succinyldihydrolipoyl]-L-lysyl-[protein] + CoA [RHEA:15213]
